Organism: Trinickia dabaoshanensis. Proteins placed by automatic annotation (unreviewed entries).

Sub-pathway: iminoaspartate from L-aspartate (oxidase route)
Step 1 of 1: L-aspartate oxidase (EC 1.4.3.16). Genes: C0Z18_28225 (A0A2N7VDH4)
  L-aspartate + O2 = iminosuccinate + H2O2 [RHEA:25876]

Sub-pathway: nicotinate D-ribonucleotide from nicotinate
Step 1 of 1: nicotinate phosphoribosyltransferase (EC 6.3.4.21). Genes: pncB (C0Z18_14110, A0A2N7VQP2), C0Z18_00135 (A0A2N7W2J1)
  5-phospho-alpha-D-ribose 1-diphosphate + nicotinate + ATP + H2O = nicotinate beta-D-ribonucleotide + ADP + phosphate + diphosphate [RHEA:36163]

Sub-pathway: quinolinate from L-kynurenine
Step 2 of 3: kynureninase (EC 3.7.1.3). Genes: kynU (C0Z18_20105, A0A2N7VJX4)
  3-hydroxy-L-kynurenine + H2O = 3-hydroxyanthranilate + L-alanine + H(+) [RHEA:25143]
  L-kynurenine + H2O = anthranilate + L-alanine + H(+) [RHEA:16813]

Sub-pathway: quinolinate from iminoaspartate
Step 1 of 1: quinolinate synthase (EC 2.5.1.72). Genes: nadA (C0Z18_28235, A0A2N7VDK3)
  iminosuccinate + dihydroxyacetone phosphate = quinolinate + phosphate + 2 H2O + H(+) [RHEA:25888]

Sub-pathway: nicotinate D-ribonucleotide from quinolinate
Step 1 of 1: nicotinate-nucleotide diphosphorylase (carboxylating) (EC 2.4.2.19). Genes: C0Z18_28230 (A0A2N7VDH9)
  nicotinate beta-D-ribonucleotide + CO2 + diphosphate = quinolinate + 5-phospho-alpha-D-ribose 1-diphosphate + 2 H(+) [RHEA:12733]

Sub-pathway: deamido-NAD(+) from nicotinate D-ribonucleotide
Step 1 of 1: nicotinate-nucleotide adenylyltransferase (EC 2.7.7.18). Genes: nadD (C0Z18_15705, A0A2N7VNR7)
  nicotinate beta-D-ribonucleotide + ATP + H(+) = deamido-NAD(+) + diphosphate [RHEA:22860]

Sub-pathway: NAD(+) from deamido-NAD(+) (L-Gln route)
Step 1 of 1: NAD(+) synthase (glutamine-hydrolyzing) (EC 6.3.5.1). Genes: nadE (C0Z18_29985, A0A2N7VCE6)
  deamido-NAD(+) + L-glutamine + ATP + H2O = L-glutamate + AMP + diphosphate + NAD(+) + H(+) [RHEA:24384]

Pathway: NAD(+) biosynthesis (cofactor biosynthesis) in Trinickia dabaoshanensis.
